Thiamine diphosphate biosynthesis in Acinetobacter parvus DSM 16617 = CIP 108168

Class: Cofactor biosynthesis. Proteins placed by automatic annotation (unreviewed entries).

Sub-pathway: 4-methyl-5-(2-phosphoethyl)-thiazole from 5-(2-hydroxyethyl)-4-methylthiazole
Step 1 of 1: hydroxyethylthiazole kinase (EC 2.7.1.50). Genes: thiM (F988_00633, N8QF18)
  5-(2-hydroxyethyl)-4-methylthiazole + ATP = 4-methyl-5-(2-phosphooxyethyl)-thiazole + ADP + H(+) [RHEA:24212]

Sub-pathway: thiamine phosphate from 4-amino-2-methyl-5-diphosphomethylpyrimidine and 4-methyl-5-(2-phosphoethyl)-thiazole
Step 1 of 1: thiamine phosphate synthase (EC 2.5.1.3). Genes: thiE (F988_00902, N8RTP0)
  2-[(2R,5Z)-2-carboxy-4-methylthiazol-5(2H)-ylidene]ethyl phosphate + 4-amino-2-methyl-5-(diphosphooxymethyl)pyrimidine + 2 H(+) = thiamine phosphate + CO2 + diphosphate [RHEA:47844]
  4-methyl-5-(2-phosphooxyethyl)-thiazole + 4-amino-2-methyl-5-(diphosphooxymethyl)pyrimidine + H(+) = thiamine phosphate + diphosphate [RHEA:22328]
  2-(2-carboxy-4-methylthiazol-5-yl)ethyl phosphate + 4-amino-2-methyl-5-(diphosphooxymethyl)pyrimidine + 2 H(+) = thiamine phosphate + CO2 + diphosphate [RHEA:47848]

Sub-pathway: thiamine diphosphate from thiamine phosphate
Step 1 of 1: thiamine-phosphate kinase (EC 2.7.4.16). Genes: thiL (F988_02748, N8RM13)
  thiamine phosphate + ATP = thiamine diphosphate + ADP [RHEA:15913]

Not placed at a step:
Member: phosphomethylpyrimidine synthase (EC 4.1.99.17). Genes: thiC (F988_00359, N8RPP1)
  5-amino-1-(5-phospho-beta-D-ribosyl)imidazole + S-adenosyl-L-methionine = 4-amino-2-methyl-5-(phosphooxymethyl)pyrimidine + CO + 5'-deoxyadenosine + formate + L-methionine + 3 H(+) [RHEA:24840]
Member: thiazole synthase (EC 2.8.1.10). Genes: thiG (F988_01519, N8QCJ9)
  [ThiS sulfur-carrier protein]-C-terminal-Gly-aminoethanethioate + 2-iminoacetate + 1-deoxy-D-xylulose 5-phosphate = [ThiS sulfur-carrier protein]-C-terminal Gly-Gly + 2-[(2R,5Z)-2-carboxy-4-methylthiazol-5(2H)-ylidene]ethyl phosphate + 2 H2O + H(+) [RHEA:26297]
Member: aminopyrimidine aminohydrolase (EC 3.5.99.2). Genes: F988_02652 (N8Q8Y1)
  4-amino-5-aminomethyl-2-methylpyrimidine + H2O = 4-amino-5-hydroxymethyl-2-methylpyrimidine + NH4(+) [RHEA:31799]
  thiamine + H2O = 5-(2-hydroxyethyl)-4-methylthiazole + 4-amino-5-hydroxymethyl-2-methylpyrimidine + H(+) [RHEA:17509]
Other members. Genes: F988_02013 (N8QAM3), F988_02103 (N8RNJ1)
